One subsystem of EMBL GEMs Rhodanobacter fulvus Jip2, a genome-scale metabolic model of Rhodanobacter fulvus Jip2: 5 reactions and 3 genes.
The model file names no subsystems; reactions are grouped by the subsystem or pathway that their identifiers have in BiGG, VMH, KEGG or MetaCyc, so a group may be only a fragment of its pathway.

reaction | equation | compartment | EC | gene rule | PMID
Nicotinate-mononucleotide adenylyltransferase | ATP + Deamino-NAD+ + L-Glutamine + H2O → AMP + L-Glutamate + H+ + NAD+ + Diphosphate | cytosol | 6.3.5.1 | WP_007080492.1 | -
Nicotinamide ribonucleotide phosphohydrolase | H2O + NMN → Phosphate + N Ribosylnicotinamide C11H15N2O5 | cytosol | 3.1.3.5 | WP_007080190.1 or WP_007081072.1 | -
Purine nucleoside phosphorylase | Phosphate + N Ribosylnicotinamide C11H15N2O5 ⇌ H+ + Nicotinamide + Alpha-D-Ribose 1-phosphate | cytosol | 2.4.2.1 | - | -
Nicotinate D-ribonucleotide synthase (ATP) | ATP + Nicotinate D-ribonucleoside → ADP + H+ + Nicotinate D-ribonucleotide | cytosol | 2.7.1.173 | WP_007080190.1 or WP_007081072.1 | -
5'-nucleotidase | H2O + Nicotinate D-ribonucleotide → Phosphate + Nicotinate D-ribonucleoside | cytosol | 3.1.3.5 | - | -

Subsystem: NAD Metabolism